One subsystem of KBase model GCF_000219355.1, a genome-scale metabolic model of Candidatus Midichloria mitochondrii IricVA: 7 reactions and 2 genes.
The model file names no subsystems; reactions are grouped by the subsystem or pathway that their identifiers have in BiGG, VMH, KEGG or MetaCyc, so a group may be only a fragment of its pathway.

1. D-arabino-hex-3-ulose-6-phosphate formaldehyde-lyase (D-ribulose-5-phosphate-forming), EC 4.1.2.43
   D-arabino-6-Phospho-hex-3-ulose -> Formaldehyde + D-Ribulose5-phosphate  (cytosol)

2. D-ribose-5-phosphate aldose-ketose-isomerase, EC 5.3.1.6
   ribose-5-phosphate <-> D-Ribulose5-phosphate  (cytosol)
   Genes: MIDI_RS06060

3. sedoheptulose-7-phosphate:D-glyceraldehyde-3-phosphate glyceronetransferase, EC 2.2.1.2
   Glyceraldehyde3-phosphate + Sedoheptulose7-phosphate <-> D-fructose-6-phosphate + D-Erythrose4-phosphate  (cytosol)
   Genes: MIDI_RS00025

4. D-Ribulose-5-phosphate 3-epimerase, EC 5.1.3.1
   D-Xylulose5-phosphate -> D-Ribulose5-phosphate  (cytosol)

5. D-Xylulose 5-phosphate D-glyceraldehyde-3-phosphate-lyase (adding phosphate; acetyl-phosphate-forming), EC 4.1.2.22, 4.1.2.9
   Phosphate + D-Xylulose5-phosphate -> H2O + Glyceraldehyde3-phosphate + Acetylphosphate  (cytosol)

6. Sedoheptulose-7-phosphate:D-glyceraldehyde-3-phosphate glycolaldehyde transferase, EC 2.2.1.1
   Glyceraldehyde3-phosphate + Sedoheptulose7-phosphate -> ribose-5-phosphate + D-Xylulose5-phosphate  (cytosol)

7. ATP:D-ribose-5-phosphate diphosphotransferase, EC 2.7.6.1
   ATP + ribose-5-phosphate -> AMP + H+ + PRPP  (cytosol)

Genes: MIDI_RS06060, MIDI_RS00025

Subsystem: Pentose phosphate pathway